Glycolysis in Leekyejoonella antrihumi

Class: Carbohydrate degradation. Proteins placed by automatic annotation (unreviewed entries).

Sub-pathway: D-glyceraldehyde 3-phosphate and glycerone phosphate from D-glucose
Step 3 of 4: 6-phosphofructokinase (EC 2.7.1.11). Genes: pfkA (FGL98_11525, A0A563E1G1)
  beta-D-fructose 6-phosphate + ATP = beta-D-fructose 1,6-bisphosphate + ADP + H(+) [RHEA:16109]
Step 4 of 4: fructose-bisphosphate aldolase (EC 4.1.2.13). Genes: fbaA (FGL98_00900, A0A563E8Z1)
  beta-D-fructose 1,6-bisphosphate = D-glyceraldehyde 3-phosphate + dihydroxyacetone phosphate [RHEA:14729]

Sub-pathway: D-glyceraldehyde 3-phosphate from glycerone phosphate
Step 1 of 1: triose-phosphate isomerase (EC 5.3.1.1). Genes: tpiA (FGL98_07040, A0A563E4N9)
  D-glyceraldehyde 3-phosphate = dihydroxyacetone phosphate [RHEA:18585]

Sub-pathway: pyruvate from D-glyceraldehyde 3-phosphate
Step 2 of 5: phosphoglycerate kinase (EC 2.7.2.3). Genes: pgk (FGL98_07035, A0A563E4I6)
  (2R)-3-phosphoglycerate + ATP = (2R)-3-phospho-glyceroyl phosphate + ADP [RHEA:14801]
Step 3 of 5: phosphoglycerate mutase (2,3-diphosphoglycerate-dependent) (EC 5.4.2.11); phosphoglycerate mutase (2,3-diphosphoglycerate-independent) (EC 5.4.2.12). Genes: gpmA (FGL98_00250, A0A563E976)
  (2R)-2-phosphoglycerate = (2R)-3-phosphoglycerate [RHEA:15901]
Step 4 of 5: phosphopyruvate hydratase (EC 4.2.1.11). Genes: eno (FGL98_21155, A0A563DT98)
  (2R)-2-phosphoglycerate = phosphoenolpyruvate + H2O [RHEA:10164]
Step 5 of 5: pyruvate kinase (EC 2.7.1.40). Genes: pyk (FGL98_20720, A0A563DTJ5)
  pyruvate + ATP = phosphoenolpyruvate + ADP + H(+) [RHEA:18157]

Not placed at a step:
Other members. Genes: pgi (FGL98_07105, A0A563E5N8)
